Pathway: Carbapenem biosynthesis - Mycobacterium dioxanotrophicus
KEGG pathway mdx00332
Organism: Mycobacterium dioxanotrophicus (Prokaryotes > Bacteria > Actinomycetota > Mycobacterium)
Projected from a reference pathway through KEGG orthologs, so not all of it need apply to this organism.
Class: Metabolism > Biosynthesis of other secondary metabolites

[Reactions]
L-Glutamate => L-Glutamyl 5-phosphate. ATP + L-Glutamate <=> ADP + L-Glutamyl 5-phosphate (R00239, EC 2.7.2.11). Catalysed by glutamate 5-kinase: BTO20_11970.
L-Glutamyl 5-phosphate => L-Glutamate 5-semialdehyde. L-Glutamate 5-semialdehyde + Orthophosphate + NADP+ <=> L-Glutamyl 5-phosphate + NADPH + H+ (R03313, EC 1.2.1.41). Catalysed by glutamate-5-semialdehyde dehydrogenase: BTO20_12005.
